A KEGG organism pathway
Organism: Simonsiella muelleri (Prokaryotes > Bacteria > Betaproteobacteria > Simonsiella)
Projected from a reference pathway through KEGG orthologs, so not all of it need apply to this organism.

Reactions:
  D-Glucose 1-phosphate => dTDP-glucose. dTTP + D-Glucose 1-phosphate <=> Diphosphate + dTDP-glucose (R02328, EC 2.7.7.24). Catalysed by glucose-1-phosphate thymidylyltransferase: BWP33_04570.
  dTDP-glucose => dTDP-4-oxo-6-deoxy-D-glucose. dTDP-glucose <=> dTDP-4-oxo-6-deoxy-D-glucose + H2O (R06513, EC 4.2.1.46). Catalysed by dTDP-glucose 4,6-dehydratase: BWP33_04575.

The pathway described above: Acarbose and validamycin biosynthesis - Simonsiella muelleri
KEGG pathway smur00525
Class: Metabolism > Biosynthesis of other secondary metabolites
